# Retinol metabolism - Boleophthalmus pectinirostris (great blue-spotted mudskipper)
KEGG pathway bpec00830
Organism: Boleophthalmus pectinirostris (great blue-spotted mudskipper) (Eukaryotes > Animals > Fishes > other Teleostei)
Genes are placed on KEGG's reference pathway by orthology. The organism may not use every step.
Class: Metabolism > Metabolism of cofactors and vitamins

[Reactions]
  beta-Carotene => Retinal. beta-Carotene + Oxygen <=> 2 Retinal (R00032, EC 1.13.11.63). Catalysed by beta-carotene 15,15'-dioxygenase: bco1 (110161019), bco1l (110164025).
  Retinal => Retinoate. Retinal + NAD+ + H2O <=> Retinoate + NADH + H+ (R02123, EC 1.2.1.36). Catalysed by retinal dehydrogenase: aldh1a2 (110175209).
  Retinoate => all-trans-Retinoyl-beta-glucuronide. Retinoate + UDP-glucuronate <=> all-trans-Retinoyl-beta-glucuronide + UDP (R02902, EC 2.4.1.17). Catalysed by glucuronosyltransferase: 110156125, 110156832, 110157018, 110158398, 110158418, 110159890, 110160273, 110160274, 110167118, 110168330, 110169249, 110173467, 110173814.
  Retinoate => all-trans-18-Hydroxyretinoic acid. Retinoate + [Reduced NADPH---hemoprotein reductase] + Oxygen <=> all-trans-18-Hydroxyretinoic acid + [Oxidized NADPH---hemoprotein reductase] + H2O (R08390, EC 1.14.14.1, 1.14.14.-). Catalysed by cytochrome P450 family 3 subfamily A: 110156796, 110158274; cytochrome P450 family 26 subfamily A: cyp26a1 (110154377); cytochrome P450 family 26 subfamily B: cyp26b1 (110163435); cytochrome P450 family 26 subfamily C: cyp26c1 (110153148).
  Retinoate => all-trans-5,6-Epoxyretinoic acid. Retinoate + NADPH + H+ + Oxygen <=> all-trans-5,6-Epoxyretinoic acid + NADP+ + H2O (R08391, EC 1.14.14.1). Catalysed by cytochrome P450 family 3 subfamily A: 110156796, 110158274.
  Retinoate => all-trans-4-Hydroxyretinoic acid. Retinoate + [Reduced NADPH---hemoprotein reductase] + Oxygen <=> all-trans-4-Hydroxyretinoic acid + [Oxidized NADPH---hemoprotein reductase] + H2O (R08392, EC 1.14.14.1, 1.14.14.-). Catalysed by cytochrome P450 family 3 subfamily A: 110156796, 110158274; cytochrome P450 family 26 subfamily A: cyp26a1; cytochrome P450 family 26 subfamily B: cyp26b1; cytochrome P450 family 26 subfamily C: cyp26c1.
  Retinal => Retinoate. Retinal + Oxygen + H2O <=> Retinoate + Hydrogen peroxide (R02125, EC 1.2.3.1). Catalysed by aldehyde oxidase: aox6 (110175588), aox5 (110175628).
  11-cis-Retinal <=> 11-cis-Retinol. 11-cis-Retinol + NAD+ <=> 11-cis-Retinal + NADH + H+ (R03048, EC 1.1.1.315, 1.1.1.-). Catalysed by 11-cis-retinol dehydrogenase / 3alpha-hydroxysteroid dehydrogenase: rdh5 (110173750).
  11-cis-Retinol => 11-cis-Retinyl palmitate. Palmitoyl-CoA + 11-cis-Retinol <=> CoA + 11-cis-Retinyl palmitate (R08381, EC 2.3.1.76). Catalysed by diacylglycerol O-acyltransferase 1: 110160303, dgat1a (110161130), dgat1b (110171646).
  11-cis-Retinol => 11-cis-Retinyl palmitate. Palmitoylphosphatidylcholine + 11-cis-Retinol <=> 11-cis-Retinyl palmitate + 2-Acyl-sn-glycero-3-phosphocholine (R08389, EC 2.3.1.135). Catalysed by phosphatidylcholine-retinol O-acyltransferase: 110157705, 110159451, si:dkey-30k22.5 (110166097), lrata (110166259).
  9-cis-Retinol <=> 9-cis-Retinal. 9-cis-Retinol + NAD+ <=> 9-cis-Retinal + NADH + H+ (R08382, EC 1.1.1.315). Catalysed by 11-cis-retinol dehydrogenase / 3alpha-hydroxysteroid dehydrogenase: rdh5.
  9-cis-Retinal => 9-cis-Retinoic acid. 9-cis-Retinal + Oxygen + H2O <=> 9-cis-Retinoic acid + Hydrogen peroxide (R08384, EC 1.2.3.1). Catalysed by aldehyde oxidase: aox6, aox5.
  9-cis-Retinal => 9-cis-Retinoic acid. 9-cis-Retinal + NAD+ + H2O <=> 9-cis-Retinoic acid + NADH + H+ (R08385, EC 1.2.1.36). Catalysed by retinal dehydrogenase: aldh1a2.
  9-cis-Retinol <=> 9-cis-Retinal. 9-cis-Retinol + NADP+ <=> 9-cis-Retinal + NADPH + H+ (R08383, EC 1.1.1.-). Catalysed by dehydrogenase/reductase SDR family member 4: dhrs4 (110171969); retinol dehydrogenase 12: rdh12 (110157358), zgc:112332 (110160976), si:dkey-73n8.3 (110161020), rdh12l (110165520), si:ch211-107o10.3 (110175465).
  Retinol <=> Retinal. Retinol + NAD+ <=> Retinal + NADH + H+ (R02124, EC 1.1.1.1, 1.1.1.105). Catalysed by S-(hydroxymethyl)glutathione dehydrogenase / alcohol dehydrogenase: adh5 (110153671), 110153674, 110155256, 110155283, 110155303, 110162195; all-trans-retinol dehydrogenase (NAD+): sdr16c5 (110175116); dehydrogenase/reductase SDR family member 7C: dhrs7ca (110157462), dhrs7cb (110163910).
  Retinol => Retinyl ester. Acyl-CoA + Retinol <=> CoA + Retinyl ester (R02366, EC 2.3.1.76). Catalysed by diacylglycerol O-acyltransferase 1: 110160303, dgat1a, dgat1b.
  Retinyl ester => Retinol. Retinyl palmitate + H2O <=> Retinol + Hexadecanoic acid (R02368, EC 3.1.1.-). Catalysed by patatin-like phospholipase domain-containing protein 4: pnpla4 (110156622).
  Retinol <=> Retinyl palmitate. Palmitoyl-CoA + Retinol <=> CoA + Retinyl palmitate (R02367, EC 2.3.1.76). Catalysed by diacylglycerol O-acyltransferase 1: 110160303, dgat1a, dgat1b.
  Retinol => all-trans-13,14-Dihydroretinol. all-trans-13,14-Dihydroretinol + Acceptor <=> Retinol + Reduced acceptor (R07163, EC 1.3.99.23). Catalysed by all-trans-retinol 13,14-reductase: si:ch1073-13h15.3 (110154418), retsat.2 (110159281), 110162270.
  Retinol <=> Retinal. Retinol + NADP+ <=> Retinal + NADPH + H+ (R08379, EC 1.1.1.300). Catalysed by short-chain dehydrogenase/reductase 3: dhrs3b (110174741); dehydrogenase/reductase SDR family member 4: dhrs4; retinol dehydrogenase 12: rdh12, zgc:112332, si:dkey-73n8.3, rdh12l, si:ch211-107o10.3; retinol dehydrogenase 13: 110157895, rdh13 (110159576).
  Retinol => Retinyl ester. Phosphatidylcholine + Retinol <=> 2-Acyl-sn-glycero-3-phosphocholine + Retinyl ester (R08387, EC 2.3.1.135). Catalysed by phosphatidylcholine-retinol O-acyltransferase: 110157705, 110159451, si:dkey-30k22.5, lrata.
  Retinyl ester => 11-cis-Retinol. Retinyl ester + H2O <=> 11-cis-Retinol + Fatty acid (R08388, EC 3.1.1.64). Catalysed by retinoid isomerohydrolase / lutein isomerase: rpe65a (110159583), 110172291.
  Retinol => all-trans-3,4-Didehydroretinol. Retinol + 2 Reduced adrenal ferredoxin + 2 H+ + Oxygen <=> all-trans-3,4-Didehydroretinol + 2 Oxidized adrenal ferredoxin + 2 H2O (R11952, EC 1.14.19.53). Catalysed by all-trans-retinol 3,4-desaturase: cyp27c1 (110173034).
